D-glucarate degradation in Caballeronia terrestris

Class: Carbohydrate acid metabolism. Proteins placed by automatic annotation (unreviewed entries).

Sub-pathway: 2,5-dioxopentanoate from D-glucarate
Step 1 of 2: glucarate dehydratase (EC 4.2.1.40). Genes: AWB67_02579 (A0A158IKW9)
  D-glucarate = 5-dehydro-4-deoxy-D-glucarate + H2O [RHEA:14573]
Step 2 of 2: 5-dehydro-4-deoxyglucarate dehydratase (EC 4.2.1.41). Genes: AWB67_04990 (A0A158K8T0)
  5-dehydro-4-deoxy-D-glucarate + H(+) = 2,5-dioxopentanoate + CO2 + H2O [RHEA:24608]
